Pathway: Ubiquinone and other terpenoid-quinone biosynthesis - Enterobacter pseudoroggenkampii
KEGG pathway epu00130
Organism: Enterobacter pseudoroggenkampii (Prokaryotes > Bacteria > Enterobacteria > Enterobacter)
Projected from a reference pathway through KEGG orthologs, so not all of it need apply to this organism.
Class: Metabolism > Metabolism of cofactors and vitamins

Ubiquinone (UQ), also called coenzyme Q, and plastoquinone (PQ) are electron carriers in oxidative phosphorylation and photosynthesis, respectively. The quinoid nucleus of ubiquinone is derived from the shikimate pathway; 4-hydroxybenzoate is directly formed from chorismate in bacteria, while it can be formed from either chorismate or tyrosine in yeast. The following biosynthesis of terpenoid moiety involves reactions of prenylation, decarboxylation, and three hydroxylations alternating with three methylations. The order of these reactions are somewhat different between bacteria and yeast. Phylloquinone (vitamin K1), menaquinone (vitamin K2), and tocopherol (vitamin E) are fat-soluble vitamins. Phylloquinone is a compound present in all photosynthetic plants serving as a cofactor for photosystem I-mediated electron transport. Menaquinone is an obligatory component of the electron-transfer pathway in bacteria.

Menaquinone biosynthesis, chorismate (+ polyprenyl-PP) => menaquinol (module M00116, complete in this genome):
1) Chorismate <=> Isochorismate (R01717, EC 5.4.4.2). Catalysed by isochorismate synthase: entC (QVH39_05810); menaquinone-specific isochorismate synthase: menF (QVH39_16050).
2) Isochorismate => 2-Succinyl-5-enolpyruvyl-6-hydroxy-3-cyclohexene-1-carboxylate. Isochorismate + 2-Oxoglutarate <=> 2-Succinyl-5-enolpyruvyl-6-hydroxy-3-cyclohexene-1-carboxylate + CO2 (R08165, EC 2.2.1.9). Catalysed by 2-succinyl-5-enolpyruvyl-6-hydroxy-3-cyclohexene-1-carboxylate synthase: menD (QVH39_16045).
3) 2-Succinyl-5-enolpyruvyl-6-hydroxy-3-cyclohexene-1-carboxylate => (1R,6R)-6-Hydroxy-2-succinylcyclohexa-2,4-diene-1-carboxylate. 2-Succinyl-5-enolpyruvyl-6-hydroxy-3-cyclohexene-1-carboxylate <=> (1R,6R)-6-Hydroxy-2-succinylcyclohexa-2,4-diene-1-carboxylate + Pyruvate (R08166, EC 4.2.99.20). Catalysed by 2-succinyl-6-hydroxy-2,4-cyclohexadiene-1-carboxylate synthase: menH (QVH39_16040).
4) (1R,6R)-6-Hydroxy-2-succinylcyclohexa-2,4-diene-1-carboxylate => 2-Succinylbenzoate. 2-Succinylbenzoate + H2O <=> (1R,6R)-6-Hydroxy-2-succinylcyclohexa-2,4-diene-1-carboxylate (R04031, EC 4.2.1.113). Catalysed by o-succinylbenzoate synthase: menC (QVH39_16030).
5) 2-Succinylbenzoate => 2-Succinylbenzoyl-CoA. ATP + 2-Succinylbenzoate + CoA <=> AMP + Diphosphate + 2-Succinylbenzoyl-CoA (R04030, EC 6.2.1.26). Catalysed by o-succinylbenzoate---CoA ligase: menE (QVH39_16025).
6) 2-Succinylbenzoyl-CoA <=> 1,4-Dihydroxy-2-naphthoyl-CoA. 2-Succinylbenzoyl-CoA <=> 1,4-Dihydroxy-2-naphthoyl-CoA + H2O (R07263, EC 4.1.3.36). Catalysed by naphthoate synthase: menB (QVH39_16035).
7) 1,4-Dihydroxy-2-naphthoyl-CoA => 1,4-Dihydroxy-2-naphthoate. 1,4-Dihydroxy-2-naphthoyl-CoA + H2O <=> 1,4-Dihydroxy-2-naphthoate + CoA (R07262, EC 3.1.2.28). Catalysed by 1,4-dihydroxy-2-naphthoyl-CoA hydrolase: menI (QVH39_09485).
8) 1,4-Dihydroxy-2-naphthoate + all-trans-Polyprenyl diphosphate => Demethylmenaquinol. all-trans-Polyprenyl diphosphate + 1,4-Dihydroxy-2-naphthoate <=> Demethylmenaquinol + Diphosphate + CO2 (R10757, EC 2.5.1.74). Catalysed by 1,4-dihydroxy-2-naphthoate polyprenyltransferase: menA (QVH39_22670).
9) Demethylmenaquinol => Menaquinol. Demethylmenaquinol + S-Adenosyl-L-methionine <=> Menaquinol + S-Adenosyl-L-homocysteine (R09736, EC 2.1.1.163). Catalysed by demethylmenaquinone methyltransferase / 2-methoxy-6-polyprenyl-1,4-benzoquinol methylase: ubiE (QVH39_22180).

Ubiquinone biosynthesis, prokaryotes, chorismate (+ polyprenyl-PP) => ubiquinol (module M00117, complete in this genome):
1) Chorismate <=> 4-Hydroxybenzoate. 4-Hydroxybenzoate + Pyruvate <=> Chorismate (R01302, EC 4.1.3.40). Catalysed by chorismate lyase: ubiC (QVH39_01305).
2) 4-Hydroxybenzoate + all-trans-Polyprenyl diphosphate => 4-Hydroxy-3-polyprenylbenzoate. all-trans-Polyprenyl diphosphate + 4-Hydroxybenzoate <=> 4-Hydroxy-3-polyprenylbenzoate + Diphosphate (R05000, EC 2.5.1.39). Catalysed by 4-hydroxybenzoate polyprenyltransferase: ubiA (QVH39_01310).
3) 4-Hydroxy-3-polyprenylbenzoate => 2-Polyprenylphenol. 2-Polyprenylphenol + CO2 <=> 4-Hydroxy-3-polyprenylbenzoate (R04985, EC 4.1.1.98). Catalysed by 4-hydroxy-3-polyprenylbenzoate decarboxylase: ubiD (QVH39_22140); flavin prenyltransferase: QVH39_18460, QVH39_16275.
4) 2-Polyprenylphenol => 2-Polyprenyl-6-hydroxyphenol. 2-Polyprenylphenol + NADPH + H+ + Oxygen <=> 2-Polyprenyl-6-hydroxyphenol + NADP+ + H2O (R08768, EC 1.14.13.240). Catalysed by 2-polyprenylphenol 6-hydroxylase: ubiI (QVH39_19130).
5) 2-Polyprenyl-6-hydroxyphenol => 2-Polyprenyl-6-methoxyphenol. 2-Polyprenyl-6-hydroxyphenol + S-Adenosyl-L-methionine <=> 2-Polyprenyl-6-methoxyphenol + S-Adenosyl-L-homocysteine (R08769, EC 2.1.1.222). Catalysed by 2-polyprenyl-6-hydroxyphenyl methylase / 3-demethylubiquinone-9 3-methyltransferase: ubiG (QVH39_15970).
6) 2-Polyprenyl-6-methoxyphenol => 2-Methoxy-6-all-trans-polyprenyl-1,4-benzoquinol. 2-Polyprenyl-6-methoxyphenol + Oxygen <=> 2-Methoxy-6-all-trans-polyprenyl-1,4-benzoquinol + H2O (R12658, EC 1.14.13.-). Catalysed by 2-octaprenyl-6-methoxyphenol hydroxylase: ubiH (QVH39_19135).
7) 2-Methoxy-6-all-trans-polyprenyl-1,4-benzoquinol => 5-Methoxy-2-methyl-3-(all-trans-polyprenyl)benzene-1,4-diol. S-Adenosyl-L-methionine + 2-Methoxy-6-all-trans-polyprenyl-1,4-benzoquinol <=> S-Adenosyl-L-homocysteine + 5-Methoxy-2-methyl-3-(all-trans-polyprenyl)benzene-1,4-diol (R09737, EC 2.1.1.201). Catalysed by demethylmenaquinone methyltransferase / 2-methoxy-6-polyprenyl-1,4-benzoquinol methylase: ubiE.
8) 5-Methoxy-2-methyl-3-(all-trans-polyprenyl)benzene-1,4-diol => 3-Demethylubiquinol. 5-Methoxy-2-methyl-3-(all-trans-polyprenyl)benzene-1,4-diol + Reduced acceptor + Oxygen <=> 3-Demethylubiquinol + Acceptor + H2O (R12067, EC 1.14.99.60). Catalysed by 3-demethoxyubiquinol 3-hydroxylase: ubiF (QVH39_06130).
9) 3-Demethylubiquinol => Ubiquinol. S-Adenosyl-L-methionine + 3-Demethylubiquinol <=> S-Adenosyl-L-homocysteine + Ubiquinol (R12657, EC 2.1.1.64). Catalysed by 2-polyprenyl-6-hydroxyphenyl methylase / 3-demethylubiquinone-9 3-methyltransferase: ubiG.

Further reactions:
  Phylloquinone => Phylloquinol. Phylloquinone + NADH + H+ <=> Phylloquinol + NAD+ (R03816, EC 1.6.5.2). Catalysed by NAD(P)H dehydrogenase (quinone): QVH39_10770; NAD(P)H dehydrogenase (quinone): QVH39_18885, wrbA (QVH39_08255); NAD(P)H dehydrogenase (quinone): QVH39_02245.
  Links 2-Polyprenyl-3-methyl-6-methoxy-1,4-benzoquinone and 2-Polyprenyl-3-methyl-5-hydroxy-6-methoxy-1,4-benzoquinone. 2-Polyprenyl-3-methyl-6-methoxy-1,4-benzoquinone + Reduced acceptor + Oxygen <=> 2-Polyprenyl-3-methyl-5-hydroxy-6-methoxy-1,4-benzoquinone + Acceptor + H2O (R08775, EC 1.14.13.-). Catalysed by 3-demethoxyubiquinol 3-hydroxylase: ubiF.
  Menaquinone => Menaquinol. Menaquinone + H+ + NADH <=> Menaquinol + NAD+ (R02964, EC 1.6.5.2). Catalysed by NAD(P)H dehydrogenase (quinone): QVH39_10770; NAD(P)H dehydrogenase (quinone): QVH39_18885, wrbA; NAD(P)H dehydrogenase (quinone): QVH39_02245.
  2-Polyprenyl-6-methoxyphenol + Oxygen <=> 2-Polyprenyl-6-methoxy-1,4-benzoquinone + H2O (R08773, EC 1.14.13.-). Catalysed by 2-octaprenyl-6-methoxyphenol hydroxylase: ubiH.
  2-Polyprenyl-6-methoxy-1,4-benzoquinone + S-Adenosyl-L-methionine <=> 2-Polyprenyl-3-methyl-6-methoxy-1,4-benzoquinone + S-Adenosyl-L-homocysteine (R08774). Catalysed by demethylmenaquinone methyltransferase / 2-methoxy-6-polyprenyl-1,4-benzoquinol methylase: ubiE.

Modules complete in this genome:
  Menaquinone biosynthesis, chorismate (+ polyprenyl-PP) => menaquinol (M00116)
  Ubiquinone biosynthesis, prokaryotes, chorismate (+ polyprenyl-PP) => ubiquinol (M00117)
  Ubiquinone biosynthesis, O2-independent, prokaryotes, chorismate (+ polyprenyl-PP) => ubiquinol (M00989)
